A KEGG organism pathway
Organism: Arsenophonus sp. aPb (Prokaryotes > Bacteria > Enterobacteria > Arsenophonus)
Derived from the reference map by orthology, which does not show that the pathway is active here.
Only part of this genome's gene assignments is listed here.

Reactions:
  L-Selenocysteine => L-Alanine + Hydrogen selenide. L-Selenocysteine + Reduced acceptor <=> Hydrogen selenide + L-Alanine + Acceptor (R03599, EC 4.4.1.16). Catalysed by cysteine desulfurase / selenocysteine lyase: sufS (QE177_07625).
  Hydrogen selenide => Selenophosphoric acid. ATP + Hydrogen selenide + H2O <=> AMP + Selenophosphoric acid + Orthophosphate (R03595, EC 2.7.9.3). Catalysed by selenide, water dikinase: selD (QE177_07375).
  Se-Methyl-L-selenocysteine => Methaneselenol. Se-Methyl-L-selenocysteine + H2O <=> Pyruvate + Ammonia + Methaneselenol (R09366, EC 4.4.1.1). Catalysed by cystathionine gamma-lyase: QE177_03380.
  L-Selenomethionine => Methaneselenol. L-Selenomethionine + H2O <=> Methaneselenol + Ammonia + 2-Oxobutanoate (R04770, EC 4.4.1.1). Catalysed by cystathionine gamma-lyase: QE177_03380.
  Selenate => Selenite. Selenite + H2O + Ferricytochrome c <=> Selenate + Ferrocytochrome c (R07229, EC 1.97.1.9). Catalysed by putative selenate reductase: ygfK (QE177_01855); putative selenate reductase FAD-binding subunit: ygfM (QE177_01845).
  Selenite => Hydrogen selenide. Hydrogen selenide + 3 NADP+ + 3 H2O <=> Selenite + 3 NADPH + 5 H+ (R03596, EC 1.8.1.9). Catalysed by thioredoxin reductase (NADPH): trxB (QE177_05110).
  Methylselenic acid => Methaneselenol. 2 NADPH + 2 H+ + Methylselenic acid <=> 2 NADP+ + 2 H2O + Methaneselenol (R09372, EC 1.8.1.9). Catalysed by thioredoxin reductase (NADPH): trxB.

This pathway is Selenocompound metabolism - Arsenophonus sp. aPb.
KEGG pathway arse00450
Class: Metabolism > Metabolism of other amino acids
